A KEGG organism pathway
Organism: Bordetella bronchiseptica S798 (Prokaryotes > Bacteria > Betaproteobacteria > Bordetella)
Projected from a reference pathway through KEGG orthologs, so not all of it need apply to this organism.

Reaction sequence 1
1) Pyruvate + Thiamin diphosphate => 2-(alpha-Hydroxyethyl)thiamine diphosphate. Pyruvate + Thiamin diphosphate <=> 2-(alpha-Hydroxyethyl)thiamine diphosphate + CO2 (R00014, EC 1.2.4.1). Catalysed by pyruvate dehydrogenase E1 component: aceE (BBS798_2367), aceE (BBS798_3451).
2) 2-(alpha-Hydroxyethyl)thiamine diphosphate + Enzyme N6-(lipoyl)lysine <=> [Dihydrolipoyllysine-residue acetyltransferase] S-acetyldihydrolipoyllysine + Thiamin diphosphate (R03270, EC 1.2.4.1). Catalysed by pyruvate dehydrogenase E1 component: aceE.
3) [Dihydrolipoyllysine-residue acetyltransferase] S-acetyldihydrolipoyllysine <=> Acetyl-CoA + Enzyme N6-(dihydrolipoyl)lysine. Acetyl-CoA + Enzyme N6-(dihydrolipoyl)lysine <=> CoA + [Dihydrolipoyllysine-residue acetyltransferase] S-acetyldihydrolipoyllysine (R02569, EC 2.3.1.12). Catalysed by pyruvate dehydrogenase E2 component (dihydrolipoyllysine-residue acetyltransferase): BBS798_4479, aceF (BBS798_2368).
- Alternative to steps 1-3: Pyruvate => Acetyl-CoA. Pyruvate + CoA + NAD+ <=> Acetyl-CoA + CO2 + NADH + H+ (R00209, EC 1.2.1.104). Catalysed by pyruvate dehydrogenase E1 component: aceE; dihydrolipoyl dehydrogenase: lpdA (BBS798_4471), lpdA (BBS798_2369), BBS798_2840, odhL (BBS798_3446); pyruvate dehydrogenase E2 component (dihydrolipoyllysine-residue acetyltransferase): BBS798_4479, aceF.
4) Enzyme N6-(dihydrolipoyl)lysine <=> Enzyme N6-(lipoyl)lysine. Enzyme N6-(dihydrolipoyl)lysine + NAD+ <=> Enzyme N6-(lipoyl)lysine + NADH + H+ (R07618, EC 1.8.1.4). Catalysed by dihydrolipoyl dehydrogenase: lpdA, BBS798_2840, odhL.

Reaction sequence 2
1) Acetyl-CoA <=> Acetyl phosphate. Acetyl-CoA + Orthophosphate <=> CoA + Acetyl phosphate (R00230, EC 2.3.1.8). Catalysed by phosphate acetyltransferase: BBS798_1347.
2) Acetyl phosphate <=> Acetate. ATP + Acetate <=> ADP + Acetyl phosphate (R00315, EC 2.7.2.1). Catalysed by acetate kinase: ackA (BBS798_1346).

Reaction sequence 3
1) Phosphoenolpyruvate + CO2 => Oxaloacetate. Orthophosphate + Oxaloacetate <=> H2O + Phosphoenolpyruvate + CO2 (R00345, EC 4.1.1.31). Catalysed by phosphoenolpyruvate carboxylase: ppc (BBS798_0416).
2) Oxaloacetate <=> (S)-Malate. (S)-Malate + NAD+ <=> Oxaloacetate + NADH + H+ (R00342, EC 1.1.1.37). Catalysed by malate dehydrogenase: mdH (BBS798_3463).

Further reactions
- (S)-Malate <=> Pyruvate + CO2. (S)-Malate + NADP+ <=> Pyruvate + CO2 + NADPH + H+ (R00216, EC 1.1.1.40). Catalysed by malate dehydrogenase (oxaloacetate-decarboxylating)(NADP+): maeB (BBS798_3452), maeB (BBS798_1338), maeB (BBS798_0898).
- Pyruvate <=> Phosphoenolpyruvate. ATP + Pyruvate + H2O <=> AMP + Phosphoenolpyruvate + Orthophosphate (R00199, EC 2.7.9.2). Catalysed by pyruvate, water dikinase: ppsA (BBS798_2452).
- Phosphoenolpyruvate => Pyruvate. ATP + Pyruvate <=> ADP + Phosphoenolpyruvate (R00200, EC 2.7.1.40). Catalysed by pyruvate kinase: pykA (BBS798_3891).
- Acetyl phosphate => Acetate. Acetyl phosphate + H2O <=> Acetate + Orthophosphate (R00317, EC 3.6.1.7). Catalysed by acylphosphatase: BBS798_4759.
- Acetate <=> Acetyl-CoA. ATP + Acetate + CoA <=> ADP + Acetyl-CoA + Orthophosphate (R00229, EC 6.2.1.13). Catalysed by acetate---CoA ligase (ADP-forming) subunit beta: BBS798_0646; acetate---CoA ligase (ADP-forming): BBS798_1535, BBS798_1659, BBS798_4485, BBS798_4584.
- Acetate <=> Acetyl adenylate. ATP + Acetate <=> Diphosphate + Acetyl adenylate (R00316, EC 6.2.1.1). Catalysed by acetyl-CoA synthetase: BBS798_0589, BBS798_3474, BBS798_1117, BBS798_3505.
- Acetyl adenylate <=> Acetyl-CoA. Acetyl adenylate + CoA <=> AMP + Acetyl-CoA (R00236, EC 6.2.1.1). Catalysed by acetyl-CoA synthetase: BBS798_0589, BBS798_3474, BBS798_1117, BBS798_3505.
- Acetyl-CoA => Acetoacetyl-CoA. 2 Acetyl-CoA <=> CoA + Acetoacetyl-CoA (R00238, EC 2.3.1.9). Catalysed by acetyl-CoA C-acetyltransferase: BBS798_0588, BBS798_1696, BBS798_2604, BBS798_3378, BBS798_4580, BBS798_0538, BBS798_2972, BBS798_3196, BBS798_4725, BBS798_0643, BBS798_4028, BBS798_0552.
- Acetyl-CoA => (S)-Malate. (S)-Malate + CoA <=> Acetyl-CoA + H2O + Glyoxylate (R00472, EC 2.3.3.9). Catalysed by malate synthase: glcB (BBS798_0095).
- Pyruvate => Oxaloacetate. ATP + Pyruvate + HCO3- <=> ADP + Orthophosphate + Oxaloacetate (R00344, EC 6.4.1.1). Catalysed by pyruvate carboxylase: BBS798_0584.
- Pyruvate => Acetate. Pyruvate + Ubiquinone + H2O <=> Acetate + Ubiquinol + CO2 (R03145, EC 1.2.5.1). Catalysed by pyruvate dehydrogenase (quinone): BBS798_2685.
- Acetate <=> Acetyl-CoA. Succinyl-CoA + Acetate <=> Acetyl-CoA + Succinate (R10343, EC 2.8.3.18). Catalysed by succinyl-CoA:acetate CoA-transferase: BBS798_1762.
- Acetyl-CoA => Malonyl-CoA. ATP + Acetyl-CoA + HCO3- <=> ADP + Orthophosphate + Malonyl-CoA (R00742, EC 6.4.1.2). Catalysed by acetyl-CoA carboxylase, biotin carboxylase subunit: accC (BBS798_4512), accC (BBS798_1531), fabG (BBS798_4166), accC (BBS798_2520); acetyl-CoA carboxylase carboxyl transferase subunit alpha: accA (BBS798_1638); acetyl-CoA carboxylase carboxyl transferase subunit beta: accD (BBS798_3552); acetyl-CoA carboxylase biotin carboxyl carrier protein: BBS798_4510, accB (BBS798_4511), BBS798_1525, fabE (BBS798_4167), BBS798_1533, madF (BBS798_2519).
- Acetyl-CoA => alpha-Isopropylmalate. alpha-Isopropylmalate + CoA <=> Acetyl-CoA + 3-Methyl-2-oxobutanoic acid + H2O (R01213, EC 2.3.3.13). Catalysed by 2-isopropylmalate synthase: leuA (BBS798_4702), leuA (BBS798_0425).
- Pyruvate <=> (R)-Lactate. (R)-Lactate + Quinone <=> Pyruvate + Hydroquinone (R11591, EC 1.1.5.12). Catalysed by D-lactate dehydrogenase (quinone): dld (BBS798_4563).
- (R)-Lactate => Pyruvate. (R)-Lactate + 2 Ferricytochrome c <=> Pyruvate + 2 Ferrocytochrome c + 2 H+ (R00197, EC 1.1.2.4). Catalysed by D-lactate dehydrogenase (cytochrome): BBS798_1838.
- (R)-Lactate <=> Pyruvate. (R)-Lactate + NAD+ <=> Pyruvate + NADH + H+ (R00704, EC 1.1.1.28). Catalysed by D-lactate dehydrogenase (quinone): dld.
- Phosphoenolpyruvate => Pyruvate. Nucleoside triphosphate + Pyruvate <=> NDP + Phosphoenolpyruvate (R02320, EC 2.7.1.40). Catalysed by pyruvate kinase: pykA.
- Oxaloacetate <=> Phosphoenolpyruvate. GTP + Oxaloacetate <=> GDP + Phosphoenolpyruvate + CO2 (R00431, EC 4.1.1.32). Catalysed by phosphoenolpyruvate carboxykinase (GTP): pckG (BBS798_2273).
- Oxaloacetate <=> Phosphoenolpyruvate. ITP + Oxaloacetate <=> IDP + Phosphoenolpyruvate + CO2 (R00726, EC 4.1.1.32). Catalysed by phosphoenolpyruvate carboxykinase (GTP): pckG.
- Oxaloacetate => Pyruvate. Oxaloacetate + 2 Sodium cation <=> Pyruvate + CO2 + 2 Sodium cation (R12212, EC 7.2.4.2). Catalysed by oxaloacetate decarboxylase (Na+ extruding) subunit alpha: BBS798_1526.
- (S)-Malate <=> Fumarate. (S)-Malate <=> Fumarate + H2O (R01082, EC 4.2.1.2). Catalysed by fumarate hydratase, class I: BBS798_3874; fumarate hydratase subunit alpha: BBS798_0351; fumarate hydratase subunit beta: BBS798_0350; fumarate hydratase, class II: fumC (BBS798_3847).
- (S)-Lactate => Pyruvate. (S)-Lactate + 2 Ferricytochrome c <=> Pyruvate + 2 Ferrocytochrome c + 2 H+ (R00196, EC 1.1.2.3). Catalysed by L-lactate dehydrogenase (cytochrome): lldD (BBS798_2724), lldD (BBS798_4758).
- (S)-Lactate <=> Pyruvate. (S)-Lactate + NAD+ <=> Pyruvate + NADH + H+ (R00703, EC 1.1.1.27). Catalysed by L-lactate dehydrogenase: ldh (BBS798_4301).
- Acetaldehyde <=> Acetate. Acetaldehyde + NAD+ + H2O <=> Acetate + NADH + H+ (R00710, EC 1.2.1.3). Catalysed by aldehyde dehydrogenase (NAD+): BBS798_0722, BBS798_4743, BBS798_0625.
- Acetaldehyde <=> Acetate. Acetaldehyde + NADP+ + H2O <=> Acetate + NADPH + H+ (R00711, EC 1.2.1.-). Catalysed by aldehyde dehydrogenase: acoD (BBS798_2228).
- Ethanol <=> Acetaldehyde. Ethanol + NAD+ <=> Acetaldehyde + NADH + H+ (R00754, EC 1.1.1.1). Catalysed by S-(hydroxymethyl)glutathione dehydrogenase / alcohol dehydrogenase: adhI (BBS798_4614).
- (R)-S-Lactoylglutathione => (R)-Lactate. (R)-S-Lactoylglutathione + H2O <=> Glutathione + (R)-Lactate (R01736, EC 3.1.2.6). Catalysed by hydroxyacylglutathione hydrolase: gloB (BBS798_4058).
- (R)-Lactaldehyde <=> Methylglyoxal. (R)-Lactaldehyde + NAD+ <=> Methylglyoxal + NADH + H+ (R02527, EC 1.1.1.79). Catalysed by glyoxylate/hydroxypyruvate reductase: BBS798_0421, BBS798_1775.
- (R)-S-Lactoylglutathione <=> Methylglyoxal. (R)-S-Lactoylglutathione <=> Glutathione + Methylglyoxal (R02530, EC 4.4.1.5). Catalysed by lactoylglutathione lyase: gloA (BBS798_3887).

Compounds on the reference map, across all species
Pyruvate; Acetyl-CoA; Acetate; Oxaloacetate; Succinate; Formate; Thiamin diphosphate; Phosphoenolpyruvate; Malonyl-CoA; Acetaldehyde; Fumarate; (S)-Malate; (S)-Lactate; Acetyl phosphate; (R)-Lactate; Acetoacetyl-CoA; (S)-Lactaldehyde; Ethanol; Methylglyoxal; (R)-Lactaldehyde; (R)-2-Hydroxybutane-1,2,4-tricarboxylate; (R)-2-Ethylmalate; alpha-Isopropylmalate; Acetylenedicarboxylate; (R)-S-Lactoylglutathione; 2-Hydroxyethylenedicarboxylate; 2-(alpha-Hydroxyethyl)thiamine diphosphate; Acetyl adenylate; 2-Propylmalate; Enzyme N6-(lipoyl)lysine; Enzyme N6-(dihydrolipoyl)lysine; [Dihydrolipoyllysine-residue acetyltransferase] S-acetyldihydrolipoyllysine

The pathway described above: Pyruvate metabolism - Bordetella bronchiseptica S798
KEGG pathway bbx00620
Class: Metabolism > Carbohydrate metabolism

Modules complete in this genome
- Phosphate acetyltransferase-acetate kinase pathway, acetyl-CoA => acetate (M00579)
- CAM (Crassulacean acid metabolism), dark (M00168)
- Pyruvate oxidation, pyruvate => acetyl-CoA (M00307)

Related pathways
- Glycolysis / Gluconeogenesis; Citrate cycle (TCA cycle); Fatty acid biosynthesis; Alanine, aspartate and glutamate metabolism; Glycine, serine and threonine metabolism; Valine, leucine and isoleucine biosynthesis; Lysine biosynthesis; Glyoxylate and dicarboxylate metabolism; Propanoate metabolism; Butanoate metabolism; Nicotinate and nicotinamide metabolism
